PpGpp biosynthesis in Acinetobacter pseudolwoffii

Class: Purine metabolism. Proteins placed by automatic annotation (unreviewed entries).

Sub-pathway: ppGpp from GDP
Step 1 of 1: guanosine-3',5'-bis(diphosphate) 3'-diphosphatase (EC 3.1.7.2). Genes: F906_00270 (N9MCF9)
  guanosine 3',5'-bis(diphosphate) + H2O = GDP + diphosphate + H(+) [RHEA:14253]
